L-arginine biosynthesis in Aureicoccus marinus

Class: Amino-acid biosynthesis. Proteins placed by automatic annotation (unreviewed entries).

Sub-pathway: N(2)-acetyl-L-ornithine from L-glutamate
Step 2 of 4: acetylglutamate kinase (EC 2.7.2.8). Genes: argB (BST99_12905, A0A2S7T984)
  N-acetyl-L-glutamate + ATP = N-acetyl-L-glutamyl 5-phosphate + ADP [RHEA:14629]
Step 3 of 4: N-acetyl-gamma-glutamyl-phosphate reductase (EC 1.2.1.38). Genes: argC (BST99_12925, A0A2S7TAK6)
  N-acetyl-L-glutamate 5-semialdehyde + phosphate + NADP(+) = N-acetyl-L-glutamyl 5-phosphate + NADPH + H(+) [RHEA:21588]

Sub-pathway: carbamoyl phosphate from bicarbonate
Step 1 of 1: carbamoyl-phosphate synthase (glutamine-hydrolyzing) (EC 6.3.5.5). Genes: carA (BST99_00630, A0A2S7T9U6)
  hydrogencarbonate + L-glutamine + 2 ATP + H2O = carbamoyl phosphate + L-glutamate + 2 ADP + phosphate + 2 H(+) [RHEA:18633]
  L-glutamine + H2O = L-glutamate + NH4(+) [RHEA:15889]

Sub-pathway: L-arginine from L-ornithine and carbamoyl phosphate
Step 3 of 3: argininosuccinate lyase (EC 4.3.2.1). Genes: BST99_12895 (A0A2S7T988)
  2-(N(omega)-L-arginino)succinate = fumarate + L-arginine [RHEA:24020]

Not placed at a step:
Member: N-succinylornithine carbamoyltransferase (EC 2.1.3.11). Genes: argF' (BST99_12910, A0A2S7T987)
  N(2)-succinyl-L-ornithine + carbamoyl phosphate = N(2)-succinyl-L-citrulline + phosphate + H(+) [RHEA:25884]
Other members. Genes: BST99_12930 (A0A2S7TAG4)
